N(7)-methylguanine-tRNA biosynthesis in Prauserella isguenensis

Class: tRNA modification. Proteins placed by automatic annotation (unreviewed entries).

Member: tRNA (guanine(46)-N(7))-methyltransferase (EC 2.1.1.33). Genes: trmB (FHS23_000722, A0A839RYZ2)
  guanosine(46) in tRNA + S-adenosyl-L-methionine = N(7)-methylguanosine(46) in tRNA + S-adenosyl-L-homocysteine [RHEA:42708]
